Amino Acid Metabolism in Spirosoma luteum DSM 19990
Subsystem of EMBL GEMs Spirosoma luteum DSM 19990, a genome-scale metabolic model of Spirosoma luteum DSM 19990. It holds 6 reactions and 6 genes.
The model file names no subsystems; reactions are grouped by the subsystem or pathway that their identifiers have in BiGG, VMH, KEGG or MetaCyc, so a group may be only a fragment of its pathway.

1. L-alanine dehydrogenase (ALAD_L), EC 1.4.1.1
   L-Alanine + H2O + NAD+ -> H+ + NADH + Ammonium + Pyruvate  (cytosol)
   Genes: WP_018619489.1 or WP_018620566.1

2. Carboxyspermidine dehydrogenase (CSPMDDH), EC 1.5.1.43
   L-Aspartate 4-semialdehyde + H+ + NADPH + Putrescine -> H2O + NADP+ + Carboxyspermidine  (cytosol)
   Genes: WP_018620942.1

3. Carboxynorspermidine decarboxylase (CSPMDDC), EC 4.1.1.96
   H+ + Carboxyspermidine -> CO2 + Spermidine  (cytosol)
   Genes: WP_018620946.1

4. PUTA3, EC 1.2.1.88
   L-Glutamate 5-semialdehyde + H2O + NAD+ -> L-Glutamate + 2 H+ + NADH  (cytosol)
   Genes: WP_018617573.1

5. Ornithine transacetylase (ORNTAC), EC 2.3.1.35
   N2-Acetyl-L-ornithine + L-Glutamate <-> N-Acetyl-L-glutamate + Ornithine  (cytosol)
   Genes: WP_018622112.1

6. Phosphoserine:homoserine phosphotransferase (STPT1)
   L-Homoserine + O-Phospho-L-serine -> O-Phospho-L-homoserine + L-Serine  (cytosol)

Genes: WP_018619489.1, WP_018620566.1, WP_018620946.1, WP_018620942.1, WP_018622112.1, WP_018617573.1